One subsystem of ecHepG2 (ecModels, ecHepG2), a genome-scale metabolic model of Homo sapiens: 885 reactions and 10 genes (part 2 of 4).

reaction | equation | compartment | EC | gene rule | PMID
(reversible) (No5) | 0.00023148 prot_Q9UKU0 [extracellular] + pmet_HMR_0241_REV [cytosol] → (10Z)-heptadecenoic acid [cytosol] + ATP [cytosol] + CoA [cytosol] | several | - | ACSL6 | -
(reversible) (No6) | 0.00023148 prot_Q9ULC5 [extracellular] + pmet_HMR_0241_REV [cytosol] → (10Z)-heptadecenoic acid [cytosol] + ATP [cytosol] + CoA [cytosol] | several | - | ACSL5 | -
(No2) | 0.0095785 prot_O95573 [extracellular] + pmet_HMR_0241 [cytosol] → (10Z)-heptadecenoyl-CoA [cytosol] + AMP [cytosol] + PPi [cytosol] | several | - | ACSL3 | -
(No3) | 0.0095785 prot_O14975 [extracellular] + pmet_HMR_0241 [cytosol] → (10Z)-heptadecenoyl-CoA [cytosol] + AMP [cytosol] + PPi [cytosol] | several | - | SLC27A2 | -
(No4) | 0.0095785 prot_P33121 [extracellular] + pmet_HMR_0241 [cytosol] → (10Z)-heptadecenoyl-CoA [cytosol] + AMP [cytosol] + PPi [cytosol] | several | - | ACSL1 | -
(No5) | 0.0095785 prot_Q9UKU0 [extracellular] + pmet_HMR_0241 [cytosol] → (10Z)-heptadecenoyl-CoA [cytosol] + AMP [cytosol] + PPi [cytosol] | several | - | ACSL6 | -
(No6) | 0.0095785 prot_Q9ULC5 [extracellular] + pmet_HMR_0241 [cytosol] → (10Z)-heptadecenoyl-CoA [cytosol] + AMP [cytosol] + PPi [cytosol] | several | - | ACSL5 | -
(arm) | 9-heptadecenoyl-CoA + AMP + PPi → pmet_HMR_0245 | cytosol | - | ACSL4 or ACSL3 or SLC27A2 or ACSL1 or ACSL6 or ACSL5 | -
(No1) | 0.00023148 prot_O60488 [extracellular] + pmet_HMR_0245 [cytosol] → 9-heptadecylenic acid [cytosol] + ATP [cytosol] + CoA [cytosol] | several | - | ACSL4 | -
(reversible) (arm) | 9-heptadecylenic acid + ATP + CoA → pmet_HMR_0245_REV | cytosol | - | ACSL4 or ACSL3 or SLC27A2 or ACSL1 or ACSL6 or ACSL5 | -
(reversible) (No1) | 0.0095785 prot_O60488 [extracellular] + pmet_HMR_0245_REV [cytosol] → 9-heptadecenoyl-CoA [cytosol] + AMP [cytosol] + PPi [cytosol] | several | - | ACSL4 | -
(reversible) (No2) | 0.0095785 prot_O95573 [extracellular] + pmet_HMR_0245_REV [cytosol] → 9-heptadecenoyl-CoA [cytosol] + AMP [cytosol] + PPi [cytosol] | several | - | ACSL3 | -
(reversible) (No3) | 0.0095785 prot_O14975 [extracellular] + pmet_HMR_0245_REV [cytosol] → 9-heptadecenoyl-CoA [cytosol] + AMP [cytosol] + PPi [cytosol] | several | - | SLC27A2 | -
(reversible) (No4) | 0.0095785 prot_P33121 [extracellular] + pmet_HMR_0245_REV [cytosol] → 9-heptadecenoyl-CoA [cytosol] + AMP [cytosol] + PPi [cytosol] | several | - | ACSL1 | -
(reversible) (No5) | 0.0095785 prot_Q9UKU0 [extracellular] + pmet_HMR_0245_REV [cytosol] → 9-heptadecenoyl-CoA [cytosol] + AMP [cytosol] + PPi [cytosol] | several | - | ACSL6 | -
(reversible) (No6) | 0.0095785 prot_Q9ULC5 [extracellular] + pmet_HMR_0245_REV [cytosol] → 9-heptadecenoyl-CoA [cytosol] + AMP [cytosol] + PPi [cytosol] | several | - | ACSL5 | -
(No2) | 0.00023148 prot_O95573 [extracellular] + pmet_HMR_0245 [cytosol] → 9-heptadecylenic acid [cytosol] + ATP [cytosol] + CoA [cytosol] | several | - | ACSL3 | -
(No3) | 0.00023148 prot_O14975 [extracellular] + pmet_HMR_0245 [cytosol] → 9-heptadecylenic acid [cytosol] + ATP [cytosol] + CoA [cytosol] | several | - | SLC27A2 | -
(No4) | 0.00023148 prot_P33121 [extracellular] + pmet_HMR_0245 [cytosol] → 9-heptadecylenic acid [cytosol] + ATP [cytosol] + CoA [cytosol] | several | - | ACSL1 | -
(No5) | 0.00023148 prot_Q9UKU0 [extracellular] + pmet_HMR_0245 [cytosol] → 9-heptadecylenic acid [cytosol] + ATP [cytosol] + CoA [cytosol] | several | - | ACSL6 | -
(No6) | 0.00023148 prot_Q9ULC5 [extracellular] + pmet_HMR_0245 [cytosol] → 9-heptadecylenic acid [cytosol] + ATP [cytosol] + CoA [cytosol] | several | - | ACSL5 | -
(arm) | AMP + PPi + stearoyl-CoA → pmet_HMR_0249 | cytosol | - | ACSL4 or ACOT2 or ACSL3 or SLC27A2 or ACSL1 or ACSL6 or ACSL5 | -
(No1) | 0.00023148 prot_O60488 [extracellular] + pmet_HMR_0249 [cytosol] → ATP [cytosol] + CoA [cytosol] + stearate [cytosol] | several | - | ACSL4 | -
(reversible) (arm) | ATP + CoA + stearate → pmet_HMR_0249_REV | cytosol | - | ACSL4 or ACOT2 or ACSL3 or SLC27A2 or ACSL1 or ACSL6 or ACSL5 | -
(reversible) (No1) | 0.0095785 prot_O60488 [extracellular] + pmet_HMR_0249_REV [cytosol] → AMP [cytosol] + PPi [cytosol] + stearoyl-CoA [cytosol] | several | - | ACSL4 | -
(reversible) (No2) | 8.4175e-07 prot_P49753 [extracellular] + pmet_HMR_0249_REV [cytosol] → AMP [cytosol] + PPi [cytosol] + stearoyl-CoA [cytosol] | several | - | ACOT2 | -
(reversible) (No3) | 0.0095785 prot_O95573 [extracellular] + pmet_HMR_0249_REV [cytosol] → AMP [cytosol] + PPi [cytosol] + stearoyl-CoA [cytosol] | several | - | ACSL3 | -
(reversible) (No4) | 0.0095785 prot_O14975 [extracellular] + pmet_HMR_0249_REV [cytosol] → AMP [cytosol] + PPi [cytosol] + stearoyl-CoA [cytosol] | several | - | SLC27A2 | -
(reversible) (No5) | 0.0095785 prot_P33121 [extracellular] + pmet_HMR_0249_REV [cytosol] → AMP [cytosol] + PPi [cytosol] + stearoyl-CoA [cytosol] | several | - | ACSL1 | -
(reversible) (No6) | 0.0095785 prot_Q9UKU0 [extracellular] + pmet_HMR_0249_REV [cytosol] → AMP [cytosol] + PPi [cytosol] + stearoyl-CoA [cytosol] | several | - | ACSL6 | -
(reversible) (No7) | 0.0095785 prot_Q9ULC5 [extracellular] + pmet_HMR_0249_REV [cytosol] → AMP [cytosol] + PPi [cytosol] + stearoyl-CoA [cytosol] | several | - | ACSL5 | -
(No2) | pmet_HMR_0249 [cytosol] + 0.01462 prot_P49753 [extracellular] → ATP [cytosol] + CoA [cytosol] + stearate [cytosol] | several | - | ACOT2 | -
(No3) | 0.00023148 prot_O95573 [extracellular] + pmet_HMR_0249 [cytosol] → ATP [cytosol] + CoA [cytosol] + stearate [cytosol] | several | - | ACSL3 | -
(No4) | 0.00023148 prot_O14975 [extracellular] + pmet_HMR_0249 [cytosol] → ATP [cytosol] + CoA [cytosol] + stearate [cytosol] | several | - | SLC27A2 | -
(No5) | 0.00023148 prot_P33121 [extracellular] + pmet_HMR_0249 [cytosol] → ATP [cytosol] + CoA [cytosol] + stearate [cytosol] | several | - | ACSL1 | -
(No6) | 0.00023148 prot_Q9UKU0 [extracellular] + pmet_HMR_0249 [cytosol] → ATP [cytosol] + CoA [cytosol] + stearate [cytosol] | several | - | ACSL6 | -
(No7) | 0.00023148 prot_Q9ULC5 [extracellular] + pmet_HMR_0249 [cytosol] → ATP [cytosol] + CoA [cytosol] + stearate [cytosol] | several | - | ACSL5 | -
(arm) | (13Z)-octadecenoic acid + ATP + CoA → pmet_HMR_0255 | cytosol | - | ACSL4 or ACSL3 or SLC27A2 or ACSL1 or ACSL6 or ACSL5 | -
(No1) | 0.0095785 prot_O60488 [extracellular] + pmet_HMR_0255 [cytosol] → (13Z)-octadecenoyl-CoA [cytosol] + AMP [cytosol] + PPi [cytosol] | several | - | ACSL4 | -
(arm) | (13Z)-octadecenoyl-CoA + AMP + PPi → pmet_HMR_0271 | cytosol | - | ACSL4 or ACSL3 or SLC27A2 or ACSL1 or ACSL6 or ACSL5 | -
(No1) | 0.00023148 prot_O60488 [extracellular] + pmet_HMR_0271 [cytosol] → (7Z)-octadecenoic acid [cytosol] + ATP [cytosol] + CoA [cytosol] | several | - | ACSL4 | -
(reversible) (arm) | (7Z)-octadecenoic acid + ATP + CoA → pmet_HMR_0271_REV | cytosol | - | ACSL4 or ACSL3 or SLC27A2 or ACSL1 or ACSL6 or ACSL5 | -
(reversible) (No1) | 0.0095785 prot_O60488 [extracellular] + pmet_HMR_0271_REV [cytosol] → (13Z)-octadecenoyl-CoA [cytosol] + AMP [cytosol] + PPi [cytosol] | several | - | ACSL4 | -
(reversible) (arm) | (13Z)-octadecenoyl-CoA + AMP + PPi → pmet_HMR_0255_REV | cytosol | - | ACSL4 or ACSL3 or SLC27A2 or ACSL1 or ACSL6 or ACSL5 | -
(reversible) (No1) | 0.00023148 prot_O60488 [extracellular] + pmet_HMR_0255_REV [cytosol] → (13Z)-octadecenoic acid [cytosol] + ATP [cytosol] + CoA [cytosol] | several | - | ACSL4 | -
(reversible) (No2) | 0.00023148 prot_O95573 [extracellular] + pmet_HMR_0255_REV [cytosol] → (13Z)-octadecenoic acid [cytosol] + ATP [cytosol] + CoA [cytosol] | several | - | ACSL3 | -
(reversible) (No3) | 0.00023148 prot_O14975 [extracellular] + pmet_HMR_0255_REV [cytosol] → (13Z)-octadecenoic acid [cytosol] + ATP [cytosol] + CoA [cytosol] | several | - | SLC27A2 | -
(reversible) (No4) | 0.00023148 prot_P33121 [extracellular] + pmet_HMR_0255_REV [cytosol] → (13Z)-octadecenoic acid [cytosol] + ATP [cytosol] + CoA [cytosol] | several | - | ACSL1 | -
(reversible) (No5) | 0.00023148 prot_Q9UKU0 [extracellular] + pmet_HMR_0255_REV [cytosol] → (13Z)-octadecenoic acid [cytosol] + ATP [cytosol] + CoA [cytosol] | several | - | ACSL6 | -
(reversible) (No6) | 0.00023148 prot_Q9ULC5 [extracellular] + pmet_HMR_0255_REV [cytosol] → (13Z)-octadecenoic acid [cytosol] + ATP [cytosol] + CoA [cytosol] | several | - | ACSL5 | -
(reversible) (No2) | 0.0095785 prot_O95573 [extracellular] + pmet_HMR_0271_REV [cytosol] → (13Z)-octadecenoyl-CoA [cytosol] + AMP [cytosol] + PPi [cytosol] | several | - | ACSL3 | -
(reversible) (No3) | 0.0095785 prot_O14975 [extracellular] + pmet_HMR_0271_REV [cytosol] → (13Z)-octadecenoyl-CoA [cytosol] + AMP [cytosol] + PPi [cytosol] | several | - | SLC27A2 | -
(reversible) (No4) | 0.0095785 prot_P33121 [extracellular] + pmet_HMR_0271_REV [cytosol] → (13Z)-octadecenoyl-CoA [cytosol] + AMP [cytosol] + PPi [cytosol] | several | - | ACSL1 | -
(reversible) (No5) | 0.0095785 prot_Q9UKU0 [extracellular] + pmet_HMR_0271_REV [cytosol] → (13Z)-octadecenoyl-CoA [cytosol] + AMP [cytosol] + PPi [cytosol] | several | - | ACSL6 | -
(reversible) (No6) | 0.0095785 prot_Q9ULC5 [extracellular] + pmet_HMR_0271_REV [cytosol] → (13Z)-octadecenoyl-CoA [cytosol] + AMP [cytosol] + PPi [cytosol] | several | - | ACSL5 | -
(No2) | 0.00023148 prot_O95573 [extracellular] + pmet_HMR_0271 [cytosol] → (7Z)-octadecenoic acid [cytosol] + ATP [cytosol] + CoA [cytosol] | several | - | ACSL3 | -
(No3) | 0.00023148 prot_O14975 [extracellular] + pmet_HMR_0271 [cytosol] → (7Z)-octadecenoic acid [cytosol] + ATP [cytosol] + CoA [cytosol] | several | - | SLC27A2 | -
(No4) | 0.00023148 prot_P33121 [extracellular] + pmet_HMR_0271 [cytosol] → (7Z)-octadecenoic acid [cytosol] + ATP [cytosol] + CoA [cytosol] | several | - | ACSL1 | -
(No5) | 0.00023148 prot_Q9UKU0 [extracellular] + pmet_HMR_0271 [cytosol] → (7Z)-octadecenoic acid [cytosol] + ATP [cytosol] + CoA [cytosol] | several | - | ACSL6 | -
(No6) | 0.00023148 prot_Q9ULC5 [extracellular] + pmet_HMR_0271 [cytosol] → (7Z)-octadecenoic acid [cytosol] + ATP [cytosol] + CoA [cytosol] | several | - | ACSL5 | -
(No2) | 0.0095785 prot_O95573 [extracellular] + pmet_HMR_0255 [cytosol] → (13Z)-octadecenoyl-CoA [cytosol] + AMP [cytosol] + PPi [cytosol] | several | - | ACSL3 | -
(No3) | 0.0095785 prot_O14975 [extracellular] + pmet_HMR_0255 [cytosol] → (13Z)-octadecenoyl-CoA [cytosol] + AMP [cytosol] + PPi [cytosol] | several | - | SLC27A2 | -
(No4) | 0.0095785 prot_P33121 [extracellular] + pmet_HMR_0255 [cytosol] → (13Z)-octadecenoyl-CoA [cytosol] + AMP [cytosol] + PPi [cytosol] | several | - | ACSL1 | -
(No5) | 0.0095785 prot_Q9UKU0 [extracellular] + pmet_HMR_0255 [cytosol] → (13Z)-octadecenoyl-CoA [cytosol] + AMP [cytosol] + PPi [cytosol] | several | - | ACSL6 | -
(No6) | 0.0095785 prot_Q9ULC5 [extracellular] + pmet_HMR_0255 [cytosol] → (13Z)-octadecenoyl-CoA [cytosol] + AMP [cytosol] + PPi [cytosol] | several | - | ACSL5 | -
(arm) | AMP + cis-vaccenoyl-CoA + PPi → pmet_HMR_0259 | cytosol | - | ACSL4 or ACSL3 or SLC27A2 or ACSL1 or ACSL6 or ACSL5 | -
(No1) | 0.00023148 prot_O60488 [extracellular] + pmet_HMR_0259 [cytosol] → ATP [cytosol] + cis-vaccenic acid [cytosol] + CoA [cytosol] | several | - | ACSL4 | -
(reversible) (arm) | ATP + cis-vaccenic acid + CoA → pmet_HMR_0259_REV | cytosol | - | ACSL4 or ACSL3 or SLC27A2 or ACSL1 or ACSL6 or ACSL5 | -
(reversible) (No1) | 0.0095785 prot_O60488 [extracellular] + pmet_HMR_0259_REV [cytosol] → AMP [cytosol] + cis-vaccenoyl-CoA [cytosol] + PPi [cytosol] | several | - | ACSL4 | -
(reversible) (No2) | 0.0095785 prot_O95573 [extracellular] + pmet_HMR_0259_REV [cytosol] → AMP [cytosol] + cis-vaccenoyl-CoA [cytosol] + PPi [cytosol] | several | - | ACSL3 | -
(reversible) (No3) | 0.0095785 prot_O14975 [extracellular] + pmet_HMR_0259_REV [cytosol] → AMP [cytosol] + cis-vaccenoyl-CoA [cytosol] + PPi [cytosol] | several | - | SLC27A2 | -
(reversible) (No4) | 0.0095785 prot_P33121 [extracellular] + pmet_HMR_0259_REV [cytosol] → AMP [cytosol] + cis-vaccenoyl-CoA [cytosol] + PPi [cytosol] | several | - | ACSL1 | -
(reversible) (No5) | 0.0095785 prot_Q9UKU0 [extracellular] + pmet_HMR_0259_REV [cytosol] → AMP [cytosol] + cis-vaccenoyl-CoA [cytosol] + PPi [cytosol] | several | - | ACSL6 | -
(reversible) (No6) | 0.0095785 prot_Q9ULC5 [extracellular] + pmet_HMR_0259_REV [cytosol] → AMP [cytosol] + cis-vaccenoyl-CoA [cytosol] + PPi [cytosol] | several | - | ACSL5 | -
(No2) | 0.00023148 prot_O95573 [extracellular] + pmet_HMR_0259 [cytosol] → ATP [cytosol] + cis-vaccenic acid [cytosol] + CoA [cytosol] | several | - | ACSL3 | -
(No3) | 0.00023148 prot_O14975 [extracellular] + pmet_HMR_0259 [cytosol] → ATP [cytosol] + cis-vaccenic acid [cytosol] + CoA [cytosol] | several | - | SLC27A2 | -
(No4) | 0.00023148 prot_P33121 [extracellular] + pmet_HMR_0259 [cytosol] → ATP [cytosol] + cis-vaccenic acid [cytosol] + CoA [cytosol] | several | - | ACSL1 | -
(No5) | 0.00023148 prot_Q9UKU0 [extracellular] + pmet_HMR_0259 [cytosol] → ATP [cytosol] + cis-vaccenic acid [cytosol] + CoA [cytosol] | several | - | ACSL6 | -
(No6) | 0.00023148 prot_Q9ULC5 [extracellular] + pmet_HMR_0259 [cytosol] → ATP [cytosol] + cis-vaccenic acid [cytosol] + CoA [cytosol] | several | - | ACSL5 | -
(arm) | (9E)-octadecenoyl-CoA + AMP + PPi → pmet_HMR_0267 | cytosol | - | ACSL4 or ACSL3 or SLC27A2 or ACSL1 or ACSL6 or ACSL5 | -
(No1) | 0.00023148 prot_O60488 [extracellular] + pmet_HMR_0267 [cytosol] → ATP [cytosol] + CoA [cytosol] + elaidate [cytosol] | several | - | ACSL4 | -
(reversible) (arm) | ATP + CoA + elaidate → pmet_HMR_0267_REV | cytosol | - | ACSL4 or ACSL3 or SLC27A2 or ACSL1 or ACSL6 or ACSL5 | -
(reversible) (No1) | 0.0095785 prot_O60488 [extracellular] + pmet_HMR_0267_REV [cytosol] → (9E)-octadecenoyl-CoA [cytosol] + AMP [cytosol] + PPi [cytosol] | several | - | ACSL4 | -
(reversible) (No2) | 0.0095785 prot_O95573 [extracellular] + pmet_HMR_0267_REV [cytosol] → (9E)-octadecenoyl-CoA [cytosol] + AMP [cytosol] + PPi [cytosol] | several | - | ACSL3 | -
(reversible) (No3) | 0.0095785 prot_O14975 [extracellular] + pmet_HMR_0267_REV [cytosol] → (9E)-octadecenoyl-CoA [cytosol] + AMP [cytosol] + PPi [cytosol] | several | - | SLC27A2 | -
(reversible) (No4) | 0.0095785 prot_P33121 [extracellular] + pmet_HMR_0267_REV [cytosol] → (9E)-octadecenoyl-CoA [cytosol] + AMP [cytosol] + PPi [cytosol] | several | - | ACSL1 | -
(reversible) (No5) | 0.0095785 prot_Q9UKU0 [extracellular] + pmet_HMR_0267_REV [cytosol] → (9E)-octadecenoyl-CoA [cytosol] + AMP [cytosol] + PPi [cytosol] | several | - | ACSL6 | -
(reversible) (No6) | 0.0095785 prot_Q9ULC5 [extracellular] + pmet_HMR_0267_REV [cytosol] → (9E)-octadecenoyl-CoA [cytosol] + AMP [cytosol] + PPi [cytosol] | several | - | ACSL5 | -
(No2) | 0.00023148 prot_O95573 [extracellular] + pmet_HMR_0267 [cytosol] → ATP [cytosol] + CoA [cytosol] + elaidate [cytosol] | several | - | ACSL3 | -
(No3) | 0.00023148 prot_O14975 [extracellular] + pmet_HMR_0267 [cytosol] → ATP [cytosol] + CoA [cytosol] + elaidate [cytosol] | several | - | SLC27A2 | -
(No4) | 0.00023148 prot_P33121 [extracellular] + pmet_HMR_0267 [cytosol] → ATP [cytosol] + CoA [cytosol] + elaidate [cytosol] | several | - | ACSL1 | -
(No5) | 0.00023148 prot_Q9UKU0 [extracellular] + pmet_HMR_0267 [cytosol] → ATP [cytosol] + CoA [cytosol] + elaidate [cytosol] | several | - | ACSL6 | -
(No6) | 0.00023148 prot_Q9ULC5 [extracellular] + pmet_HMR_0267 [cytosol] → ATP [cytosol] + CoA [cytosol] + elaidate [cytosol] | several | - | ACSL5 | -
(arm) | (6Z,9Z)-octadecadienoic acid + ATP + CoA → pmet_HMR_0275 | cytosol | - | ACSL4 or ACSL3 or SLC27A2 or ACSL1 or ACSL6 or ACSL5 | -
(No1) | 0.0095785 prot_O60488 [extracellular] + pmet_HMR_0275 [cytosol] → (6Z,9Z)-octadecadienoyl-CoA [cytosol] + AMP [cytosol] + PPi [cytosol] | several | - | ACSL4 | -
(reversible) (arm) | (6Z,9Z)-octadecadienoyl-CoA + AMP + PPi → pmet_HMR_0275_REV | cytosol | - | ACSL4 or ACSL3 or SLC27A2 or ACSL1 or ACSL6 or ACSL5 | -
(reversible) (No1) | 0.00023148 prot_O60488 [extracellular] + pmet_HMR_0275_REV [cytosol] → (6Z,9Z)-octadecadienoic acid [cytosol] + ATP [cytosol] + CoA [cytosol] | several | - | ACSL4 | -
(reversible) (No2) | 0.00023148 prot_O95573 [extracellular] + pmet_HMR_0275_REV [cytosol] → (6Z,9Z)-octadecadienoic acid [cytosol] + ATP [cytosol] + CoA [cytosol] | several | - | ACSL3 | -
(reversible) (No3) | 0.00023148 prot_O14975 [extracellular] + pmet_HMR_0275_REV [cytosol] → (6Z,9Z)-octadecadienoic acid [cytosol] + ATP [cytosol] + CoA [cytosol] | several | - | SLC27A2 | -
(reversible) (No4) | 0.00023148 prot_P33121 [extracellular] + pmet_HMR_0275_REV [cytosol] → (6Z,9Z)-octadecadienoic acid [cytosol] + ATP [cytosol] + CoA [cytosol] | several | - | ACSL1 | -
(reversible) (No5) | 0.00023148 prot_Q9UKU0 [extracellular] + pmet_HMR_0275_REV [cytosol] → (6Z,9Z)-octadecadienoic acid [cytosol] + ATP [cytosol] + CoA [cytosol] | several | - | ACSL6 | -
(reversible) (No6) | 0.00023148 prot_Q9ULC5 [extracellular] + pmet_HMR_0275_REV [cytosol] → (6Z,9Z)-octadecadienoic acid [cytosol] + ATP [cytosol] + CoA [cytosol] | several | - | ACSL5 | -
(No2) | 0.0095785 prot_O95573 [extracellular] + pmet_HMR_0275 [cytosol] → (6Z,9Z)-octadecadienoyl-CoA [cytosol] + AMP [cytosol] + PPi [cytosol] | several | - | ACSL3 | -
(No3) | 0.0095785 prot_O14975 [extracellular] + pmet_HMR_0275 [cytosol] → (6Z,9Z)-octadecadienoyl-CoA [cytosol] + AMP [cytosol] + PPi [cytosol] | several | - | SLC27A2 | -
(No4) | 0.0095785 prot_P33121 [extracellular] + pmet_HMR_0275 [cytosol] → (6Z,9Z)-octadecadienoyl-CoA [cytosol] + AMP [cytosol] + PPi [cytosol] | several | - | ACSL1 | -
(No5) | 0.0095785 prot_Q9UKU0 [extracellular] + pmet_HMR_0275 [cytosol] → (6Z,9Z)-octadecadienoyl-CoA [cytosol] + AMP [cytosol] + PPi [cytosol] | several | - | ACSL6 | -
(No6) | 0.0095785 prot_Q9ULC5 [extracellular] + pmet_HMR_0275 [cytosol] → (6Z,9Z)-octadecadienoyl-CoA [cytosol] + AMP [cytosol] + PPi [cytosol] | several | - | ACSL5 | -
(arm) | AMP + nonadecanoyl-CoA + PPi → pmet_HMR_0279 | cytosol | - | ACSL4 or ACSL3 or SLC27A2 or ACSL1 or ACSL6 or ACSL5 | -
(No1) | 0.00023148 prot_O60488 [extracellular] + pmet_HMR_0279 [cytosol] → ATP [cytosol] + CoA [cytosol] + nonadecylic acid [cytosol] | several | - | ACSL4 | -
(reversible) (arm) | ATP + CoA + nonadecylic acid → pmet_HMR_0279_REV | cytosol | - | ACSL4 or ACSL3 or SLC27A2 or ACSL1 or ACSL6 or ACSL5 | -
(reversible) (No1) | 0.0095785 prot_O60488 [extracellular] + pmet_HMR_0279_REV [cytosol] → AMP [cytosol] + nonadecanoyl-CoA [cytosol] + PPi [cytosol] | several | - | ACSL4 | -
(reversible) (No2) | 0.0095785 prot_O95573 [extracellular] + pmet_HMR_0279_REV [cytosol] → AMP [cytosol] + nonadecanoyl-CoA [cytosol] + PPi [cytosol] | several | - | ACSL3 | -
(reversible) (No3) | 0.0095785 prot_O14975 [extracellular] + pmet_HMR_0279_REV [cytosol] → AMP [cytosol] + nonadecanoyl-CoA [cytosol] + PPi [cytosol] | several | - | SLC27A2 | -
(reversible) (No4) | 0.0095785 prot_P33121 [extracellular] + pmet_HMR_0279_REV [cytosol] → AMP [cytosol] + nonadecanoyl-CoA [cytosol] + PPi [cytosol] | several | - | ACSL1 | -
(reversible) (No5) | 0.0095785 prot_Q9UKU0 [extracellular] + pmet_HMR_0279_REV [cytosol] → AMP [cytosol] + nonadecanoyl-CoA [cytosol] + PPi [cytosol] | several | - | ACSL6 | -
(reversible) (No6) | 0.0095785 prot_Q9ULC5 [extracellular] + pmet_HMR_0279_REV [cytosol] → AMP [cytosol] + nonadecanoyl-CoA [cytosol] + PPi [cytosol] | several | - | ACSL5 | -
(No2) | 0.00023148 prot_O95573 [extracellular] + pmet_HMR_0279 [cytosol] → ATP [cytosol] + CoA [cytosol] + nonadecylic acid [cytosol] | several | - | ACSL3 | -
(No3) | 0.00023148 prot_O14975 [extracellular] + pmet_HMR_0279 [cytosol] → ATP [cytosol] + CoA [cytosol] + nonadecylic acid [cytosol] | several | - | SLC27A2 | -
(No4) | 0.00023148 prot_P33121 [extracellular] + pmet_HMR_0279 [cytosol] → ATP [cytosol] + CoA [cytosol] + nonadecylic acid [cytosol] | several | - | ACSL1 | -
(No5) | 0.00023148 prot_Q9UKU0 [extracellular] + pmet_HMR_0279 [cytosol] → ATP [cytosol] + CoA [cytosol] + nonadecylic acid [cytosol] | several | - | ACSL6 | -
(No6) | 0.00023148 prot_Q9ULC5 [extracellular] + pmet_HMR_0279 [cytosol] → ATP [cytosol] + CoA [cytosol] + nonadecylic acid [cytosol] | several | - | ACSL5 | -
(arm) | AMP + eicosanoyl-CoA + PPi → pmet_HMR_0283 | cytosol | - | ACSL4 or ACSL3 or SLC27A2 or ACSL1 or ACSL6 or ACSL5 | -
(No1) | 0.00023148 prot_O60488 [extracellular] + pmet_HMR_0283 [cytosol] → ATP [cytosol] + CoA [cytosol] + eicosanoate [cytosol] | several | - | ACSL4 | -
(reversible) (arm) | ATP + CoA + eicosanoate → pmet_HMR_0283_REV | cytosol | - | ACSL4 or ACSL3 or SLC27A2 or ACSL1 or ACSL6 or ACSL5 | -
(reversible) (No1) | 0.0095785 prot_O60488 [extracellular] + pmet_HMR_0283_REV [cytosol] → AMP [cytosol] + eicosanoyl-CoA [cytosol] + PPi [cytosol] | several | - | ACSL4 | -
(reversible) (No2) | 0.0095785 prot_O95573 [extracellular] + pmet_HMR_0283_REV [cytosol] → AMP [cytosol] + eicosanoyl-CoA [cytosol] + PPi [cytosol] | several | - | ACSL3 | -
(reversible) (No3) | 0.0095785 prot_O14975 [extracellular] + pmet_HMR_0283_REV [cytosol] → AMP [cytosol] + eicosanoyl-CoA [cytosol] + PPi [cytosol] | several | - | SLC27A2 | -
(reversible) (No4) | 0.0095785 prot_P33121 [extracellular] + pmet_HMR_0283_REV [cytosol] → AMP [cytosol] + eicosanoyl-CoA [cytosol] + PPi [cytosol] | several | - | ACSL1 | -
(reversible) (No5) | 0.0095785 prot_Q9UKU0 [extracellular] + pmet_HMR_0283_REV [cytosol] → AMP [cytosol] + eicosanoyl-CoA [cytosol] + PPi [cytosol] | several | - | ACSL6 | -
(reversible) (No6) | 0.0095785 prot_Q9ULC5 [extracellular] + pmet_HMR_0283_REV [cytosol] → AMP [cytosol] + eicosanoyl-CoA [cytosol] + PPi [cytosol] | several | - | ACSL5 | -
(No2) | 0.00023148 prot_O95573 [extracellular] + pmet_HMR_0283 [cytosol] → ATP [cytosol] + CoA [cytosol] + eicosanoate [cytosol] | several | - | ACSL3 | -
(No3) | 0.00023148 prot_O14975 [extracellular] + pmet_HMR_0283 [cytosol] → ATP [cytosol] + CoA [cytosol] + eicosanoate [cytosol] | several | - | SLC27A2 | -
(No4) | 0.00023148 prot_P33121 [extracellular] + pmet_HMR_0283 [cytosol] → ATP [cytosol] + CoA [cytosol] + eicosanoate [cytosol] | several | - | ACSL1 | -
(No5) | 0.00023148 prot_Q9UKU0 [extracellular] + pmet_HMR_0283 [cytosol] → ATP [cytosol] + CoA [cytosol] + eicosanoate [cytosol] | several | - | ACSL6 | -
(No6) | 0.00023148 prot_Q9ULC5 [extracellular] + pmet_HMR_0283 [cytosol] → ATP [cytosol] + CoA [cytosol] + eicosanoate [cytosol] | several | - | ACSL5 | -
(arm) | (13Z)-eicosenoic acid + ATP + CoA → pmet_HMR_0289 | cytosol | - | ACSL4 or ACSL3 or SLC27A2 or ACSL1 or ACSL6 or ACSL5 | -
(No1) | 0.0095785 prot_O60488 [extracellular] + pmet_HMR_0289 [cytosol] → (13Z)-eicosenoyl-CoA [cytosol] + AMP [cytosol] + PPi [cytosol] | several | - | ACSL4 | -
(reversible) (arm) | (13Z)-eicosenoyl-CoA + AMP + PPi → pmet_HMR_0289_REV | cytosol | - | ACSL4 or ACSL3 or SLC27A2 or ACSL1 or ACSL6 or ACSL5 | -
(reversible) (No1) | 0.00023148 prot_O60488 [extracellular] + pmet_HMR_0289_REV [cytosol] → (13Z)-eicosenoic acid [cytosol] + ATP [cytosol] + CoA [cytosol] | several | - | ACSL4 | -
(reversible) (No2) | 0.00023148 prot_O95573 [extracellular] + pmet_HMR_0289_REV [cytosol] → (13Z)-eicosenoic acid [cytosol] + ATP [cytosol] + CoA [cytosol] | several | - | ACSL3 | -
(reversible) (No3) | 0.00023148 prot_O14975 [extracellular] + pmet_HMR_0289_REV [cytosol] → (13Z)-eicosenoic acid [cytosol] + ATP [cytosol] + CoA [cytosol] | several | - | SLC27A2 | -
(reversible) (No4) | 0.00023148 prot_P33121 [extracellular] + pmet_HMR_0289_REV [cytosol] → (13Z)-eicosenoic acid [cytosol] + ATP [cytosol] + CoA [cytosol] | several | - | ACSL1 | -
(reversible) (No5) | 0.00023148 prot_Q9UKU0 [extracellular] + pmet_HMR_0289_REV [cytosol] → (13Z)-eicosenoic acid [cytosol] + ATP [cytosol] + CoA [cytosol] | several | - | ACSL6 | -
(reversible) (No6) | 0.00023148 prot_Q9ULC5 [extracellular] + pmet_HMR_0289_REV [cytosol] → (13Z)-eicosenoic acid [cytosol] + ATP [cytosol] + CoA [cytosol] | several | - | ACSL5 | -
(No2) | 0.0095785 prot_O95573 [extracellular] + pmet_HMR_0289 [cytosol] → (13Z)-eicosenoyl-CoA [cytosol] + AMP [cytosol] + PPi [cytosol] | several | - | ACSL3 | -
(No3) | 0.0095785 prot_O14975 [extracellular] + pmet_HMR_0289 [cytosol] → (13Z)-eicosenoyl-CoA [cytosol] + AMP [cytosol] + PPi [cytosol] | several | - | SLC27A2 | -
(No4) | 0.0095785 prot_P33121 [extracellular] + pmet_HMR_0289 [cytosol] → (13Z)-eicosenoyl-CoA [cytosol] + AMP [cytosol] + PPi [cytosol] | several | - | ACSL1 | -
(No5) | 0.0095785 prot_Q9UKU0 [extracellular] + pmet_HMR_0289 [cytosol] → (13Z)-eicosenoyl-CoA [cytosol] + AMP [cytosol] + PPi [cytosol] | several | - | ACSL6 | -
(No6) | 0.0095785 prot_Q9ULC5 [extracellular] + pmet_HMR_0289 [cytosol] → (13Z)-eicosenoyl-CoA [cytosol] + AMP [cytosol] + PPi [cytosol] | several | - | ACSL5 | -
(arm) | (11Z)-eicosenoyl-CoA + AMP + PPi → pmet_HMR_0293 | cytosol | - | ACSL4 or ACSL3 or SLC27A2 or ACSL1 or ACSL6 or ACSL5 | -
(No1) | 0.00023148 prot_O60488 [extracellular] + pmet_HMR_0293 [cytosol] → ATP [cytosol] + cis-gondoic acid [cytosol] + CoA [cytosol] | several | - | ACSL4 | -
(reversible) (arm) | ATP + cis-gondoic acid + CoA → pmet_HMR_0293_REV | cytosol | - | ACSL4 or ACSL3 or SLC27A2 or ACSL1 or ACSL6 or ACSL5 | -
(reversible) (No1) | 0.0095785 prot_O60488 [extracellular] + pmet_HMR_0293_REV [cytosol] → (11Z)-eicosenoyl-CoA [cytosol] + AMP [cytosol] + PPi [cytosol] | several | - | ACSL4 | -
(reversible) (No2) | 0.0095785 prot_O95573 [extracellular] + pmet_HMR_0293_REV [cytosol] → (11Z)-eicosenoyl-CoA [cytosol] + AMP [cytosol] + PPi [cytosol] | several | - | ACSL3 | -
(reversible) (No3) | 0.0095785 prot_O14975 [extracellular] + pmet_HMR_0293_REV [cytosol] → (11Z)-eicosenoyl-CoA [cytosol] + AMP [cytosol] + PPi [cytosol] | several | - | SLC27A2 | -
(reversible) (No4) | 0.0095785 prot_P33121 [extracellular] + pmet_HMR_0293_REV [cytosol] → (11Z)-eicosenoyl-CoA [cytosol] + AMP [cytosol] + PPi [cytosol] | several | - | ACSL1 | -
(reversible) (No5) | 0.0095785 prot_Q9UKU0 [extracellular] + pmet_HMR_0293_REV [cytosol] → (11Z)-eicosenoyl-CoA [cytosol] + AMP [cytosol] + PPi [cytosol] | several | - | ACSL6 | -
(reversible) (No6) | 0.0095785 prot_Q9ULC5 [extracellular] + pmet_HMR_0293_REV [cytosol] → (11Z)-eicosenoyl-CoA [cytosol] + AMP [cytosol] + PPi [cytosol] | several | - | ACSL5 | -
(No2) | 0.00023148 prot_O95573 [extracellular] + pmet_HMR_0293 [cytosol] → ATP [cytosol] + cis-gondoic acid [cytosol] + CoA [cytosol] | several | - | ACSL3 | -
(No3) | 0.00023148 prot_O14975 [extracellular] + pmet_HMR_0293 [cytosol] → ATP [cytosol] + cis-gondoic acid [cytosol] + CoA [cytosol] | several | - | SLC27A2 | -
(No4) | 0.00023148 prot_P33121 [extracellular] + pmet_HMR_0293 [cytosol] → ATP [cytosol] + cis-gondoic acid [cytosol] + CoA [cytosol] | several | - | ACSL1 | -
(No5) | 0.00023148 prot_Q9UKU0 [extracellular] + pmet_HMR_0293 [cytosol] → ATP [cytosol] + cis-gondoic acid [cytosol] + CoA [cytosol] | several | - | ACSL6 | -
(No6) | 0.00023148 prot_Q9ULC5 [extracellular] + pmet_HMR_0293 [cytosol] → ATP [cytosol] + cis-gondoic acid [cytosol] + CoA [cytosol] | several | - | ACSL5 | -
(arm) | 9-eicosenoic acid + ATP + CoA → pmet_HMR_0297 | cytosol | - | ACSL4 or ACSL3 or SLC27A2 or ACSL1 or ACSL6 or ACSL5 | -
(No1) | 0.0095785 prot_O60488 [extracellular] + pmet_HMR_0297 [cytosol] → 9-eicosenoyl-CoA [cytosol] + AMP [cytosol] + PPi [cytosol] | several | - | ACSL4 | -
(reversible) (arm) | 9-eicosenoyl-CoA + AMP + PPi → pmet_HMR_0297_REV | cytosol | - | ACSL4 or ACSL3 or SLC27A2 or ACSL1 or ACSL6 or ACSL5 | -
(reversible) (No1) | 0.00023148 prot_O60488 [extracellular] + pmet_HMR_0297_REV [cytosol] → 9-eicosenoic acid [cytosol] + ATP [cytosol] + CoA [cytosol] | several | - | ACSL4 | -
(reversible) (No2) | 0.00023148 prot_O95573 [extracellular] + pmet_HMR_0297_REV [cytosol] → 9-eicosenoic acid [cytosol] + ATP [cytosol] + CoA [cytosol] | several | - | ACSL3 | -
(reversible) (No3) | 0.00023148 prot_O14975 [extracellular] + pmet_HMR_0297_REV [cytosol] → 9-eicosenoic acid [cytosol] + ATP [cytosol] + CoA [cytosol] | several | - | SLC27A2 | -
(reversible) (No4) | 0.00023148 prot_P33121 [extracellular] + pmet_HMR_0297_REV [cytosol] → 9-eicosenoic acid [cytosol] + ATP [cytosol] + CoA [cytosol] | several | - | ACSL1 | -
(reversible) (No5) | 0.00023148 prot_Q9UKU0 [extracellular] + pmet_HMR_0297_REV [cytosol] → 9-eicosenoic acid [cytosol] + ATP [cytosol] + CoA [cytosol] | several | - | ACSL6 | -
(reversible) (No6) | 0.00023148 prot_Q9ULC5 [extracellular] + pmet_HMR_0297_REV [cytosol] → 9-eicosenoic acid [cytosol] + ATP [cytosol] + CoA [cytosol] | several | - | ACSL5 | -
(No2) | 0.0095785 prot_O95573 [extracellular] + pmet_HMR_0297 [cytosol] → 9-eicosenoyl-CoA [cytosol] + AMP [cytosol] + PPi [cytosol] | several | - | ACSL3 | -
(No3) | 0.0095785 prot_O14975 [extracellular] + pmet_HMR_0297 [cytosol] → 9-eicosenoyl-CoA [cytosol] + AMP [cytosol] + PPi [cytosol] | several | - | SLC27A2 | -
(No4) | 0.0095785 prot_P33121 [extracellular] + pmet_HMR_0297 [cytosol] → 9-eicosenoyl-CoA [cytosol] + AMP [cytosol] + PPi [cytosol] | several | - | ACSL1 | -
(No5) | 0.0095785 prot_Q9UKU0 [extracellular] + pmet_HMR_0297 [cytosol] → 9-eicosenoyl-CoA [cytosol] + AMP [cytosol] + PPi [cytosol] | several | - | ACSL6 | -
(No6) | 0.0095785 prot_Q9ULC5 [extracellular] + pmet_HMR_0297 [cytosol] → 9-eicosenoyl-CoA [cytosol] + AMP [cytosol] + PPi [cytosol] | several | - | ACSL5 | -
(arm) | (8Z,11Z)-eicosadienoyl-CoA + AMP + PPi → pmet_HMR_0301 | cytosol | - | ACSL4 or ACSL3 or SLC27A2 or ACSL1 or ACSL6 or ACSL5 | -
(No1) | 0.00023148 prot_O60488 [extracellular] + pmet_HMR_0301 [cytosol] → 8,11-eicosadienoic acid [cytosol] + ATP [cytosol] + CoA [cytosol] | several | - | ACSL4 | -
(reversible) (arm) | 8,11-eicosadienoic acid + ATP + CoA → pmet_HMR_0301_REV | cytosol | - | ACSL4 or ACSL3 or SLC27A2 or ACSL1 or ACSL6 or ACSL5 | -
(reversible) (No1) | 0.0095785 prot_O60488 [extracellular] + pmet_HMR_0301_REV [cytosol] → (8Z,11Z)-eicosadienoyl-CoA [cytosol] + AMP [cytosol] + PPi [cytosol] | several | - | ACSL4 | -
(reversible) (No2) | 0.0095785 prot_O95573 [extracellular] + pmet_HMR_0301_REV [cytosol] → (8Z,11Z)-eicosadienoyl-CoA [cytosol] + AMP [cytosol] + PPi [cytosol] | several | - | ACSL3 | -
(reversible) (No3) | 0.0095785 prot_O14975 [extracellular] + pmet_HMR_0301_REV [cytosol] → (8Z,11Z)-eicosadienoyl-CoA [cytosol] + AMP [cytosol] + PPi [cytosol] | several | - | SLC27A2 | -
(reversible) (No4) | 0.0095785 prot_P33121 [extracellular] + pmet_HMR_0301_REV [cytosol] → (8Z,11Z)-eicosadienoyl-CoA [cytosol] + AMP [cytosol] + PPi [cytosol] | several | - | ACSL1 | -
(reversible) (No5) | 0.0095785 prot_Q9UKU0 [extracellular] + pmet_HMR_0301_REV [cytosol] → (8Z,11Z)-eicosadienoyl-CoA [cytosol] + AMP [cytosol] + PPi [cytosol] | several | - | ACSL6 | -
(reversible) (No6) | 0.0095785 prot_Q9ULC5 [extracellular] + pmet_HMR_0301_REV [cytosol] → (8Z,11Z)-eicosadienoyl-CoA [cytosol] + AMP [cytosol] + PPi [cytosol] | several | - | ACSL5 | -
(No2) | 0.00023148 prot_O95573 [extracellular] + pmet_HMR_0301 [cytosol] → 8,11-eicosadienoic acid [cytosol] + ATP [cytosol] + CoA [cytosol] | several | - | ACSL3 | -
(No3) | 0.00023148 prot_O14975 [extracellular] + pmet_HMR_0301 [cytosol] → 8,11-eicosadienoic acid [cytosol] + ATP [cytosol] + CoA [cytosol] | several | - | SLC27A2 | -
(No4) | 0.00023148 prot_P33121 [extracellular] + pmet_HMR_0301 [cytosol] → 8,11-eicosadienoic acid [cytosol] + ATP [cytosol] + CoA [cytosol] | several | - | ACSL1 | -
(No5) | 0.00023148 prot_Q9UKU0 [extracellular] + pmet_HMR_0301 [cytosol] → 8,11-eicosadienoic acid [cytosol] + ATP [cytosol] + CoA [cytosol] | several | - | ACSL6 | -
(No6) | 0.00023148 prot_Q9ULC5 [extracellular] + pmet_HMR_0301 [cytosol] → 8,11-eicosadienoic acid [cytosol] + ATP [cytosol] + CoA [cytosol] | several | - | ACSL5 | -
(arm) | (5Z,8Z,11Z)-eicosatrienoyl-CoA + AMP + PPi → pmet_HMR_0305 | cytosol | - | ACSL4 or ACSL3 or SLC27A2 or ACSL1 or ACSL6 or ACSL5 | -
(No1) | 0.00023148 prot_O60488 [extracellular] + pmet_HMR_0305 [cytosol] → ATP [cytosol] + CoA [cytosol] + mead acid [cytosol] | several | - | ACSL4 | -
(reversible) (arm) | ATP + CoA + mead acid → pmet_HMR_0305_REV | cytosol | - | ACSL4 or ACSL3 or SLC27A2 or ACSL1 or ACSL6 or ACSL5 | -
(reversible) (No1) | 0.0095785 prot_O60488 [extracellular] + pmet_HMR_0305_REV [cytosol] → (5Z,8Z,11Z)-eicosatrienoyl-CoA [cytosol] + AMP [cytosol] + PPi [cytosol] | several | - | ACSL4 | -
(reversible) (No2) | 0.0095785 prot_O95573 [extracellular] + pmet_HMR_0305_REV [cytosol] → (5Z,8Z,11Z)-eicosatrienoyl-CoA [cytosol] + AMP [cytosol] + PPi [cytosol] | several | - | ACSL3 | -
(reversible) (No3) | 0.0095785 prot_O14975 [extracellular] + pmet_HMR_0305_REV [cytosol] → (5Z,8Z,11Z)-eicosatrienoyl-CoA [cytosol] + AMP [cytosol] + PPi [cytosol] | several | - | SLC27A2 | -
(reversible) (No4) | 0.0095785 prot_P33121 [extracellular] + pmet_HMR_0305_REV [cytosol] → (5Z,8Z,11Z)-eicosatrienoyl-CoA [cytosol] + AMP [cytosol] + PPi [cytosol] | several | - | ACSL1 | -
(reversible) (No5) | 0.0095785 prot_Q9UKU0 [extracellular] + pmet_HMR_0305_REV [cytosol] → (5Z,8Z,11Z)-eicosatrienoyl-CoA [cytosol] + AMP [cytosol] + PPi [cytosol] | several | - | ACSL6 | -
(reversible) (No6) | 0.0095785 prot_Q9ULC5 [extracellular] + pmet_HMR_0305_REV [cytosol] → (5Z,8Z,11Z)-eicosatrienoyl-CoA [cytosol] + AMP [cytosol] + PPi [cytosol] | several | - | ACSL5 | -
(No2) | 0.00023148 prot_O95573 [extracellular] + pmet_HMR_0305 [cytosol] → ATP [cytosol] + CoA [cytosol] + mead acid [cytosol] | several | - | ACSL3 | -
(No3) | 0.00023148 prot_O14975 [extracellular] + pmet_HMR_0305 [cytosol] → ATP [cytosol] + CoA [cytosol] + mead acid [cytosol] | several | - | SLC27A2 | -
(No4) | 0.00023148 prot_P33121 [extracellular] + pmet_HMR_0305 [cytosol] → ATP [cytosol] + CoA [cytosol] + mead acid [cytosol] | several | - | ACSL1 | -
(No5) | 0.00023148 prot_Q9UKU0 [extracellular] + pmet_HMR_0305 [cytosol] → ATP [cytosol] + CoA [cytosol] + mead acid [cytosol] | several | - | ACSL6 | -
(No6) | 0.00023148 prot_Q9ULC5 [extracellular] + pmet_HMR_0305 [cytosol] → ATP [cytosol] + CoA [cytosol] + mead acid [cytosol] | several | - | ACSL5 | -
(arm) | AMP + heneicosanoyl-CoA + PPi → pmet_HMR_0309 | cytosol | - | ACSL4 or ACSL3 or SLC27A2 or ACSL1 or ACSL6 or ACSL5 | -
(No1) | 0.00023148 prot_O60488 [extracellular] + pmet_HMR_0309 [cytosol] → ATP [cytosol] + CoA [cytosol] + henicosanoic acid [cytosol] | several | - | ACSL4 | -
(reversible) (arm) | ATP + CoA + henicosanoic acid → pmet_HMR_0309_REV | cytosol | - | ACSL4 or ACSL3 or SLC27A2 or ACSL1 or ACSL6 or ACSL5 | -
(reversible) (No1) | 0.0095785 prot_O60488 [extracellular] + pmet_HMR_0309_REV [cytosol] → AMP [cytosol] + heneicosanoyl-CoA [cytosol] + PPi [cytosol] | several | - | ACSL4 | -
(reversible) (No2) | 0.0095785 prot_O95573 [extracellular] + pmet_HMR_0309_REV [cytosol] → AMP [cytosol] + heneicosanoyl-CoA [cytosol] + PPi [cytosol] | several | - | ACSL3 | -
(reversible) (No3) | 0.0095785 prot_O14975 [extracellular] + pmet_HMR_0309_REV [cytosol] → AMP [cytosol] + heneicosanoyl-CoA [cytosol] + PPi [cytosol] | several | - | SLC27A2 | -
(reversible) (No4) | 0.0095785 prot_P33121 [extracellular] + pmet_HMR_0309_REV [cytosol] → AMP [cytosol] + heneicosanoyl-CoA [cytosol] + PPi [cytosol] | several | - | ACSL1 | -
(reversible) (No5) | 0.0095785 prot_Q9UKU0 [extracellular] + pmet_HMR_0309_REV [cytosol] → AMP [cytosol] + heneicosanoyl-CoA [cytosol] + PPi [cytosol] | several | - | ACSL6 | -
(reversible) (No6) | 0.0095785 prot_Q9ULC5 [extracellular] + pmet_HMR_0309_REV [cytosol] → AMP [cytosol] + heneicosanoyl-CoA [cytosol] + PPi [cytosol] | several | - | ACSL5 | -
(No2) | 0.00023148 prot_O95573 [extracellular] + pmet_HMR_0309 [cytosol] → ATP [cytosol] + CoA [cytosol] + henicosanoic acid [cytosol] | several | - | ACSL3 | -
(No3) | 0.00023148 prot_O14975 [extracellular] + pmet_HMR_0309 [cytosol] → ATP [cytosol] + CoA [cytosol] + henicosanoic acid [cytosol] | several | - | SLC27A2 | -
(No4) | 0.00023148 prot_P33121 [extracellular] + pmet_HMR_0309 [cytosol] → ATP [cytosol] + CoA [cytosol] + henicosanoic acid [cytosol] | several | - | ACSL1 | -
(No5) | 0.00023148 prot_Q9UKU0 [extracellular] + pmet_HMR_0309 [cytosol] → ATP [cytosol] + CoA [cytosol] + henicosanoic acid [cytosol] | several | - | ACSL6 | -
(No6) | 0.00023148 prot_Q9ULC5 [extracellular] + pmet_HMR_0309 [cytosol] → ATP [cytosol] + CoA [cytosol] + henicosanoic acid [cytosol] | several | - | ACSL5 | -
(arm) | AMP + docosanoyl-CoA + PPi → pmet_HMR_0313 | cytosol | - | ACSL4 or ACSL3 or SLC27A2 or ACSL1 or ACSL6 or ACSL5 | -
(No1) | 0.00023148 prot_O60488 [extracellular] + pmet_HMR_0313 [cytosol] → ATP [cytosol] + behenic acid [cytosol] + CoA [cytosol] | several | - | ACSL4 | -
(reversible) (arm) | ATP + behenic acid + CoA → pmet_HMR_0313_REV | cytosol | - | ACSL4 or ACSL3 or SLC27A2 or ACSL1 or ACSL6 or ACSL5 | -
(reversible) (No1) | 0.0095785 prot_O60488 [extracellular] + pmet_HMR_0313_REV [cytosol] → AMP [cytosol] + docosanoyl-CoA [cytosol] + PPi [cytosol] | several | - | ACSL4 | -

Subsystem: Fatty acid activation (cytosolic)